A KEGG organism pathway
Organism: Plesiomonas shigelloides (Prokaryotes > Bacteria > Enterobacteria > Plesiomonas)
Projected from a reference pathway through KEGG orthologs, so not all of it need apply to this organism.
Only part of this genome's gene assignments is listed here.

## Genes
- dnaK_2 (SAMEA2665130_2441): Heat shock protein 70 [K04043]
- groL (SAMEA2665130_2766): chaperonin GroEL [K04077; EC 5.6.1.7]
- htpG (SAMEA2665130_2044): High temperature protein G [K04079]

Name of this pathway: Integrated stress response (ISR) signaling pathway - Plesiomonas shigelloides
KEGG pathway pshi04156
Class: Cellular Processes > Cell growth and death
